Organism: Luteimonas marina. Proteins placed by automatic annotation (unreviewed entries).

Sub-pathway: CoA from (R)-pantothenate
Step 1 of 5: pantothenate kinase (EC 2.7.1.33). Genes: coaX (FQY83_15125, A0A5C5TZZ6)
  (R)-pantothenate + ATP = (R)-4'-phosphopantothenate + ADP + H(+) [RHEA:16373]
Step 4 of 5: pantetheine-phosphate adenylyltransferase (EC 2.7.7.3). Genes: coaD (FQY83_14130, A0A5C5TWC3)
  (R)-4'-phosphopantetheine + ATP + H(+) = 3'-dephospho-CoA + diphosphate [RHEA:19801]
Step 5 of 5: dephospho-CoA kinase (EC 2.7.1.24). Genes: coaE (FQY83_16505, A0A5C5TV27)
  3'-dephospho-CoA + ATP = ADP + CoA + H(+) [RHEA:18245]

Pathway: coenzyme A biosynthesis (cofactor biosynthesis) in Luteimonas marina.
